Pathway: Citrate cycle (TCA cycle) - Marinobacter nanhaiticus
KEGG pathway mnk00020
Organism: Marinobacter nanhaiticus (Prokaryotes > Bacteria > other Gammaproteobacteria > Marinobacter)
The steps and any description are KEGG's general ones. This genome's genes are matched to them by orthology.
Only part of this genome's gene assignments is listed here.
Class: Metabolism > Carbohydrate metabolism

Citrate cycle, second carbon oxidation, 2-oxoglutarate => oxaloacetate (module M00011, complete in this genome)
1) 2-Oxoglutarate + Enzyme N6-(lipoyl)lysine => [Dihydrolipoyllysine-residue succinyltransferase] S-succinyldihydrolipoyllysine. Reaction R00621 then R03316 or R01700.
2) [Dihydrolipoyllysine-residue succinyltransferase] S-succinyldihydrolipoyllysine <=> Succinyl-CoA + Enzyme N6-(dihydrolipoyl)lysine. Succinyl-CoA + Enzyme N6-(dihydrolipoyl)lysine <=> CoA + [Dihydrolipoyllysine-residue succinyltransferase] S-succinyldihydrolipoyllysine (R02570, EC 2.3.1.61). Catalysed by 2-oxoglutarate dehydrogenase E2 component (dihydrolipoamide succinyltransferase): odhB (RE428_22270).
3) Enzyme N6-(dihydrolipoyl)lysine <=> Enzyme N6-(lipoyl)lysine. Enzyme N6-(dihydrolipoyl)lysine + NAD+ <=> Enzyme N6-(lipoyl)lysine + NADH + H+ (R07618, EC 1.8.1.4). Catalysed by dihydrolipoyl dehydrogenase: lpdA_1 (RE428_22280), lpdA_2 (RE428_23480), RE428_44220.
4) Succinyl-CoA <=> Succinate. ATP + Succinate + CoA <=> ADP + Orthophosphate + Succinyl-CoA (R00405, EC 6.2.1.5). Catalysed by succinyl-CoA synthetase alpha subunit: sucD (RE428_22300); succinyl-CoA synthetase beta subunit: sucC (RE428_22290).
5) Succinate <=> Fumarate. Quinone + Succinate <=> Hydroquinone + Fumarate (R02164, EC 1.3.5.1). Catalysed by succinate dehydrogenase flavoprotein subunit: sdhA (RE428_22240); succinate dehydrogenase cytochrome b subunit: sdhC (RE428_22220); succinate dehydrogenase membrane anchor subunit: sdhD (RE428_22230).
6) Fumarate <=> (S)-Malate. (S)-Malate <=> Fumarate + H2O (R01082, EC 4.2.1.2). Catalysed by fumarate hydratase, class II: fumC (RE428_40900).
7) (S)-Malate => Oxaloacetate. Reaction R00342 or R00361.

Pyruvate oxidation, pyruvate => acetyl-CoA (module M00307, complete in this genome)
1) Pyruvate + Thiamin diphosphate => 2-(alpha-Hydroxyethyl)thiamine diphosphate. Pyruvate + Thiamin diphosphate <=> 2-(alpha-Hydroxyethyl)thiamine diphosphate + CO2 (R00014, EC 1.2.4.1). Catalysed by pyruvate dehydrogenase E1 component: aceE_1 (RE428_20780), aceE_2 (RE428_39950).
2) 2-(alpha-Hydroxyethyl)thiamine diphosphate + Enzyme N6-(lipoyl)lysine <=> [Dihydrolipoyllysine-residue acetyltransferase] S-acetyldihydrolipoyllysine + Thiamin diphosphate (R03270, EC 1.2.4.1). Catalysed by pyruvate dehydrogenase E1 component: aceE_1, aceE_2.
3) [Dihydrolipoyllysine-residue acetyltransferase] S-acetyldihydrolipoyllysine <=> Acetyl-CoA + Enzyme N6-(dihydrolipoyl)lysine. Acetyl-CoA + Enzyme N6-(dihydrolipoyl)lysine <=> CoA + [Dihydrolipoyllysine-residue acetyltransferase] S-acetyldihydrolipoyllysine (R02569, EC 2.3.1.12). Catalysed by pyruvate dehydrogenase E2 component (dihydrolipoyllysine-residue acetyltransferase): aceF_1 (RE428_20790), aceF_2 (RE428_39940).
* Alternative to steps 1-3: Pyruvate => Acetyl-CoA. Pyruvate + CoA + NAD+ <=> Acetyl-CoA + CO2 + NADH + H+ (R00209, EC 1.2.1.104). Catalysed by pyruvate dehydrogenase E1 component: aceE_1, aceE_2; dihydrolipoyl dehydrogenase: lpdA_1, lpdA_2, RE428_44220; pyruvate dehydrogenase E2 component (dihydrolipoyllysine-residue acetyltransferase): aceF_1, aceF_2.
4) Enzyme N6-(dihydrolipoyl)lysine <=> Enzyme N6-(lipoyl)lysine. Reaction R07618 (lpdA_1, lpdA_2, RE428_44220), as in step 3 of module M00011.

Citrate cycle, first carbon oxidation, oxaloacetate => 2-oxoglutarate (module M00010, complete in this genome)
1) Oxaloacetate + Acetyl-CoA <=> Citrate. Citrate + CoA <=> Acetyl-CoA + H2O + Oxaloacetate (R00351, EC 2.3.3.1, 2.3.3.5). Catalysed by citrate synthase: gltA (RE428_22200); 2-methylcitrate synthase: prpC (RE428_27250).
2) Citrate <=> Isocitrate. Citrate <=> cis-Aconitate + H2O (R01325, EC 4.2.1.3). Catalysed by aconitate hydratase 2 / 2-methylisocitrate dehydratase: acnB (RE428_20290); aconitate hydratase A / 2-methylisocitrate dehydratase: acnA (RE428_46510). Then: Isocitrate <=> cis-Aconitate + H2O (R01900, EC 4.2.1.3). Catalysed by aconitate hydratase 2 / 2-methylisocitrate dehydratase: acnB; aconitate hydratase A / 2-methylisocitrate dehydratase: acnA. Alternatively: Citrate <=> Isocitrate (R01324, EC 4.2.1.3). Catalysed by aconitate hydratase 2 / 2-methylisocitrate dehydratase: acnB; aconitate hydratase A / 2-methylisocitrate dehydratase: acnA.
3) Isocitrate => 2-Oxoglutarate. Reaction R01899 then R00268 or R00267 or R00709.

Further reactions
* Oxaloacetate => Phosphoenolpyruvate. ATP + Oxaloacetate <=> ADP + Phosphoenolpyruvate + CO2 (R00341, EC 4.1.1.49). Catalysed by phosphoenolpyruvate carboxykinase (ATP): RE428_47150.
* Pyruvate => Oxaloacetate. ATP + Pyruvate + HCO3- <=> ADP + Orthophosphate + Oxaloacetate (R00344, EC 6.4.1.1). Catalysed by pyruvate carboxylase subunit B: oadA_2 (RE428_43250).

Modules complete in this genome
* Citrate cycle, first carbon oxidation, oxaloacetate => 2-oxoglutarate (M00010)
* Citrate cycle, second carbon oxidation, 2-oxoglutarate => oxaloacetate (M00011)
* Pyruvate oxidation, pyruvate => acetyl-CoA (M00307)
* Methylcitrate cycle (M00982)
